(R)-pantothenate biosynthesis in Niallia alba

Class: Cofactor biosynthesis. Proteins placed by automatic annotation (unreviewed entries).

Sub-pathway: (R)-pantoate from 3-methyl-2-oxobutanoate
Step 1 of 2: 3-methyl-2-oxobutanoate hydroxymethyltransferase (EC 2.1.2.11). Genes: panB (HHU08_14680, A0A7Y0PP79)
  (6R)-5,10-methylene-5,6,7,8-tetrahydrofolate + 3-methyl-2-oxobutanoate + H2O = 2-dehydropantoate + (6S)-5,6,7,8-tetrahydrofolate [RHEA:11824]
Step 2 of 2: 2-dehydropantoate 2-reductase (EC 1.1.1.169). Genes: HHU08_09480 (A0A7Y0K7H5), HHU08_11090 (A0A7Y0PM96)
  (R)-pantoate + NADP(+) = 2-dehydropantoate + NADPH + H(+) [RHEA:16233]

Sub-pathway: beta-alanine from L-aspartate
Step 1 of 1: aspartate 1-decarboxylase (EC 4.1.1.11). Genes: panD (HHU08_14670, A0A7Y0PMM7)
  L-aspartate + H(+) = beta-alanine + CO2 [RHEA:19497]

Sub-pathway: (R)-pantothenate from (R)-pantoate and beta-alanine
Step 1 of 1: pantoate--beta-alanine ligase (AMP-forming) (EC 6.3.2.1). Genes: panC (HHU08_14675, A0A7Y0PMP7)
  (R)-pantoate + beta-alanine + ATP = (R)-pantothenate + AMP + diphosphate + H(+) [RHEA:10912]
